A KEGG organism pathway
Organism: Panthera uncia (snow leopard) (Eukaryotes > Animals > Mammals > Carnivora)
The steps and any description are KEGG's general ones. This genome's genes are matched to them by orthology.

Interactions and regulation (reference wiring, genes placed by orthology)
  Key: -> activation, -| inhibition, => induced expression, =| repressed expression, --- binding, -+- dissociation, ..> indirect effect, -/- lost interaction, ... state change.
  PDGFRA -> PIK3CD group (PIK3CD, PIK3CB, PIK3CA, PIK3R3, PIK3R2, PIK3R1); GRB2
  GRB2 -> SOS2/125917913 [SOS]/125917917 [SOS]
  SOS2/125917913 [SOS]/125917917 [SOS] -> HRAS/KRAS/NRAS
  HRAS/KRAS/NRAS -> RAF1
  RAF1 -> MAP2K1/125918032 [MAP2K2]/125918034 [MAP2K2] (phosphorylation)
  MAP2K1/125918032 [MAP2K2]/125918034 [MAP2K2] -> MAPK1/MAPK3 (phosphorylation)
  MAPK1/MAPK3 -> ELK1; SP1
  PIK3CD group -> Phosphatidylinositol-3,4,5-trisphosphate
  Phosphatidylinositol-3,4,5-trisphosphate -> AKT1/AKT2/AKT3
  AKT1/AKT2/AKT3 -> IKBKG/CHUK/IKBKB (phosphorylation)
  AKT1/AKT2/AKT3 -| the complex of TSC2 + TSC1
  the complex of TSC2 + TSC1 -| RHEB
  RHEB -> MTOR
  MTOR -| EIF4EBP1 (phosphorylation)
  MTOR -> RPS6KB1/RPS6KB2 (phosphorylation)
  IKBKG/CHUK/IKBKB -> NFKB1/RELA (indirect effect)
  EGFR -> GRB2
  EGFR -> PIK3CD group (indirect effect)
  TNF -> TNFRSF1A
  TNFRSF1A -> the complex of RIPK1 + TRADD + TRAF5 + TRAF2
  the complex of RIPK1 + TRADD + TRAF5 + TRAF2 -> CHUK/IKBKB/IKBKG
  CHUK/IKBKB/IKBKG phosphorylates NFKBIA
  NFKBIA -+- NFKB1/RELA
  NFKB1/RELA => 125926808 [CCL2]; CCL5; CXCL8/125922827 [IL8]; IL6
  the complex of ITGAV + ITGB3 -> SRC
  SRC -> RAC1/RAC2/RAC3
  RAC1/RAC2/RAC3 -| RHOA
  CGAS -> Cyclic GMP-AMP
  Cyclic GMP-AMP -> STING1
  STING1 -> TBK1
  TBK1 -> IRF3 (phosphorylation)
  IRF3 => 125925935 [IFNA]/125925953 [IFNA]; 125925944 [IFNB]
  IL1B -> IL1R1
  IL1R1 -> CHUK/IKBKB/IKBKG (indirect effect)
  GNB1 group (GNB1, GNB2, GNB4, GNB5, GNG2, GNG3, GNG4, GNG5, GNG7, GNG8, GNG10, GNG11, GNG12, GNG14, GNG13, GNGT1, GNGT2, 125917979 [GNB3], 125917990 [GNB3], 125909421 [GNG3]) -> PIK3CD group
  AKT1/AKT2/AKT3 -> CHUK/IKBKB/IKBKG (phosphorylation)
  GNAQ/GNA11 -> PLCB2 group (PLCB2, PLCB3, PLCB1, PLCB4)
  PLCB2 group -> D-myo-Inositol 1,4,5-trisphosphate; Diacylglycerol
  D-myo-Inositol 1,4,5-trisphosphate -> ITPR1/ITPR2/ITPR3
  Calcium cation -> CALML4 group (CALML4, CALM1, CALML6, CALM3, CALM2, 125918569 [CALM], 125918572 [CALM], 125923752 [CALM], 125931555 [CALM])
  CALML4 group --- PPP3CA group (PPP3CA, PPP3CC, PPP3CB, PPP3R2, PPP3R1)
  PPP3CA group -> NFATC1 group (NFATC1, NFATC2, NFATC3, NFATC4) (dephosphorylation)
  NFATC1 group => CXCL8/125922827 [IL8]; PTGS2
  PTGS2 -> Prostaglandin E2 (indirect effect)
  Prostaglandin E2 -> PTGER1 group (PTGER1, PTGER2, PTGER3, PTGER4)
  PTGER1 group -> GNAS/125917302 [GNAS]/125918189 [GNAS]; GNAI3 group (GNAI3, GNAI2, GNAI1, 125915952 [GNAO]); GNB1 group
  PIK3CD group -> AKT1/AKT2/AKT3 (indirect effect)
  AKT1/AKT2/AKT3 -| GSK3B
  GSK3B -| CTNNB1
  CTNNB1 => CCND1; MYC
  GNAI3 group -| ADCY1 group (ADCY1, ADCY2, ADCY3, ADCY4, ADCY5, ADCY6, ADCY7, ADCY8, ADCY9)
  ADCY1 group -> PRKACB/PRKACA (indirect effect)
  PRKACB/PRKACA -> CTNNB1 (indirect effect)
  GNAS/125917302 [GNAS]/125918189 [GNAS] -> ADCY1 group
  GNA12/GNA13 -> ARHGEF1 group (ARHGEF1, ARHGEF11, ARHGEF12, AKAP13)
  ARHGEF1 group -> RHOA
  RHOA -> ROCK1/ROCK2
  ROCK1/ROCK2 -> CTNNB1
  IL6 -> IL6R
  IL6R -> JAK1
  JAK1 -> STAT3
  STAT3 => CCND1; PTGS2; VEGFA
  GNB1 group -> PLCB2 group
  GNB1 group -> RHOA (indirect effect)
  RHOA -> MAP2K6 (indirect effect)
  MAP2K6 -> MAPK12 group (MAPK12, MAPK11, MAPK13, MAPK14)
  MAPK12 group -> CREB1 group (CREB1, ATF2, ATF4, CREB3, CREB3L4, CREB3L3, CREB3L2, CREB3L1, CREB5, ATF6B) (indirect effect)
  CXCL12 -> CXCR4
  CXCR4 -> GNB1 group
  PRKACB/PRKACA -> CREB1 group
  Calcium cation -> PRKCA/PRKCB/PRKCG
  PRKCA/PRKCB/PRKCG -> PTK2B (indirect effect)
  PTK2B -> the complex of PTK2 + CRKL/CRK + BCAR1 + PXN
  IL10RA/IL10RB -> JAK1
  the complex of TAP1/TAP2 + TAPBP --- the complex of PDIA3 + CALR
  the complex of PDIA3 + CALR --- 125938453 [MHC1] group (125938453 [MHC1], 125938456 [MHC1], 125938457 [MHC1], 125938459 [MHC1], 125938460 [MHC1], 125938463 [MHC1], 125938464 [MHC1])
  125938453 [MHC1] group --- B2M
  MDM2 -| TP53
  TP53 => CDKN1A
  CDKN1A -| the complex of CDK4/CDK6 + CCND1
  the complex of CDK4/CDK6 + CCND1 phosphorylates RB1
  RB1 -+- E2F1/E2F2/E2F3
  CCL5 -> 125929285 [CCR1]/125929289 [CCR3]/125929295 [CCR5]
  TNFRSF1A --- TRADD
  TRADD -> FADD
  FADD -> CASP8
  CASP8 -> BID; CASP3
  BID -> BAX; BAK1
  BAK1 -> 125920151 [CYC] group (125920151 [CYC], 125920269 [CYC], 125921158 [CYC], 125929995 [CYC], 125933126 [CYC])
  125920151 [CYC] group -> CASP9
  CASP9 -> CASP3
  BAX -> 125920151 [CYC] group
  FASLG -> FAS
  FAS -> FADD

Genes
  PIK3CD (125913143): LOW QUALITY PROTEIN: phosphatidylinositol 4,5-bisphosphate 3-kinase catalytic subunit delta isoform [K00922; EC 2.7.1.153]
  PIK3CB (125921289): phosphatidylinositol 4,5-bisphosphate 3-kinase catalytic subunit beta isoform isoform X1 [K00922; EC 2.7.1.153]
  PIK3CA (125921850): phosphatidylinositol 4,5-bisphosphate 3-kinase catalytic subunit alpha isoform [K00922; EC 2.7.1.153]
  CDK4 (125919257): cyclin-dependent kinase 4 isoform X1 [K02089; EC 2.7.11.22]
  CDK6 (125930419): cyclin-dependent kinase 6 [K02091; EC 2.7.11.22]
  CTNNB1 (125921400): catenin beta 1 [K02105]
  BAX (125915138): apoptosis regulator BAX [K02159]
  CALML4 (125908913): calmodulin-like protein 4 isoform X1 [K02183]
  CALM1 (125909257): calmodulin-1 [K02183]
  CALML6 (125913213): calmodulin-like protein 6 [K02183]
  CALM3 (125915330): calmodulin-3 isoform X1 [K02183]
  125918569: calmodulin-like [K02183]
  125918572: calmodulin-like protein 3 [K02183]
  125923752: calmodulin-like [K02183]
  125931555: calmodulin-alpha-like [K02183]
  CALM2 (125936234): calmodulin-2 isoform X1 [K02183]
  CASP3 (125923904): caspase-3 isoform X1 [K02187; EC 3.4.22.56]
  FADD (125929964): FAS-associated death domain protein [K02373]
  NFKB1 (125923687): nuclear factor NF-kappa-B p105 subunit isoform X1 [K02580]
  PIK3R3 (125913493): phosphatidylinositol 3-kinase regulatory subunit gamma isoform X1 [K02649]
  PIK3R2 (125929237): phosphatidylinositol 3-kinase regulatory subunit beta isoform X1 [K02649]
  PIK3R1 (125935698): phosphatidylinositol 3-kinase regulatory subunit alpha isoform X1 [K02649]
  PRKCA (125927372): protein kinase C alpha type [K02677; EC 2.7.11.13]
  HRAS (125937753): GTPase HRas isoform X1 [K02833]
  RIPK1 (125939602): receptor-interacting serine/threonine-protein kinase 1 [K02861; EC 2.7.11.1]
  GSK3B (125921776): glycogen synthase kinase-3 beta isoform X1 [K03083; EC 2.7.11.26]
  SOS2 (125909520): son of sevenless [K03099]
  125917913: son of sevenless [K03099]
  125917917: son of sevenless [K03099]
  TNF (125938466): tumor necrosis factor [K03156]
  TNFRSF1A (125918761): tumor necrosis factor receptor superfamily member 1A [K03158]
  TRADD (125916585): tumor necrosis factor receptor type 1-associated DEATH domain protein [K03171]
  TRAF2 (125923516): TNF receptor-associated factor 2 isoform X1 [K03173; EC 2.3.2.27]
  125929285: C-C chemokine receptor type 1-like [K04176]
  125929289: C-C chemokine receptor type 3-like isoform X1 [K04178]
  125929295: C-C chemokine receptor type 5-like [K04180]
  CXCR4 (125911659): C-X-C chemokine receptor type 4 [K04189]
  PTGER1 (125929097): prostaglandin E receptor 1 [K04258]
  PTGER2 (125909501): prostaglandin E receptor 2 [K04259]
  PTGER3 (125913403): prostaglandin E receptor 3 [K04260]
  PTGER4 (125935022): prostaglandin E receptor 4 [K04261]
  PRKACB (125912461): cAMP-dependent protein kinase catalytic subunit beta isoform X1 [K04345; EC 2.7.11.11]
  PRKACA (125929088): cAMP-dependent protein kinase catalytic subunit alpha isoform X1 [K04345; EC 2.7.11.11]
  GNA12 (125928430): guanine nucleotide-binding protein subunit alpha-12 [K04346]
  GNG12 (125912522): guanine nucleotide-binding protein G(I)/G(S)/G(O) subunit gamma-12 [K04347]
  GNG14 (125929030): putative guanine nucleotide-binding protein G(I)/G(S)/G(O) subunit gamma-14 [K04347]
  PPP3CA (125922973): protein phosphatase 3 catalytic subunit alpha [K04348; EC 3.1.3.16]
  PPP3CC (125923333): serine/threonine-protein phosphatase 2B catalytic subunit gamma isoform isoform X1 [K04348; EC 3.1.3.16]
  PPP3CB (125932723): serine/threonine-protein phosphatase 2B catalytic subunit beta isoform isoform X1 [K04348; EC 3.1.3.16]
  EGFR (125929783): epidermal growth factor receptor [K04361; EC 2.7.10.1]
  PDGFRA (125923629): platelet-derived growth factor receptor alpha [K04363; EC 2.7.10.1]
  GRB2 (125926370): growth factor receptor-bound protein 2 [K04364]
  RAF1 (125930728): RAF proto-oncogene serine/threonine-protein kinase isoform X1 [K04366; EC 2.7.11.1]
  MAP2K1 (125910082): dual specificity mitogen-activated protein kinase kinase 1 [K04368; EC 2.7.12.2]
  125918032: dual specificity mitogen-activated protein kinase kinase 2 [K04369; EC 2.7.12.2]
  125918034: dual specificity mitogen-activated protein kinase kinase 2 [K04369; EC 2.7.12.2]
  MAPK1 (125914884): mitogen-activated protein kinase 1 isoform X1 [K04371; EC 2.7.11.24]
  MAPK3 (125928028): mitogen-activated protein kinase 3 isoform X1 [K04371; EC 2.7.11.24]
  ATF4 (125919632): cyclic AMP-dependent transcription factor ATF-4 [K04374]
  ELK1 (125931642): ETS domain-containing protein Elk-1 [K04375]
  MYC (125924410): myc proto-oncogene protein [K04377]
  IL1R1 (125936904): interleukin-1 receptor type 1 isoform X1 [K04386]
  FASLG (125925158): tumor necrosis factor ligand superfamily member 6 [K04389]
  FAS (125933220): tumor necrosis factor receptor superfamily member 6 isoform X1 [K04390]
  RAC1 (125928294): ras-related C3 botulinum toxin substrate 1 isoform X1 [K04392]
  CASP8 (125911772): caspase-8 isoform X1 [K04398; EC 3.4.22.61]
  CASP9 (125913078): caspase-9 [K04399; EC 3.4.22.62]
  MAP2K6 (125926707): dual specificity mitogen-activated protein kinase kinase 6 [K04433; EC 2.7.12.2]
  CRKL (125914468): C-crk adapter molecule crk [K04438]
  CRK (125926856): C-crk adapter molecule crk [K04438]
  MAPK12 (125919741): mitogen-activated protein kinase 12 [K04441; EC 2.7.11.24]
  MAPK11 (125919935): mitogen-activated protein kinase 11 [K04441; EC 2.7.11.24]
  MAPK13 (125937867): mitogen-activated protein kinase 13 [K04441; EC 2.7.11.24]
  MAPK14 (125937868): mitogen-activated protein kinase 14 isoform X1 [K04441; EC 2.7.11.24]
  NFATC1 (125914768): nuclear factor of activated T-cells, cytoplasmic 1 isoform X1 [K04446]
  ATF2 (125911819): cyclic AMP-dependent transcription factor ATF-2 isoform X1 [K04450]
  TP53 (125927023): LOW QUALITY PROTEIN: cellular tumor antigen p53 [K04451]
  AKT1 (125909102): RAC-alpha serine/threonine-protein kinase [K04456; EC 2.7.11.1]
  AKT2 (125915806): RAC-beta serine/threonine-protein kinase isoform X1 [K04456; EC 2.7.11.1]
  AKT3 (125925091): RAC-gamma serine/threonine-protein kinase isoform X1 [K04456; EC 2.7.11.1]
  CHUK (125932873): inhibitor of nuclear factor kappa-B kinase subunit alpha isoform X1 [K04467; EC 2.7.11.10]
  CCND1 (125930010): G1/S-specific cyclin-D1 [K04503]
  RHOA (125929348): transforming protein RhoA [K04513]
  ROCK1 (125914402): rho-associated protein kinase 1 isoform X1 [K04514; EC 2.7.11.39]
  IL1B (125937410): interleukin-1 beta isoform X1 [K04519]
  125915952: uncharacterized protein LOC125915952 isoform X1 [K04534]
  GNB1 (125913218): guanine nucleotide-binding protein G(I)/G(S)/G(T) subunit beta-1 [K04536]
  GNB2 (125928229): guanine nucleotide-binding protein G(I)/G(S)/G(T) subunit beta-2 [K04537]
  GNB4 (125921860): guanine nucleotide-binding protein subunit beta-4 [K04538]
  GNB5 (125910003): guanine nucleotide-binding protein subunit beta-5 [K04539]
  125909421: guanine nucleotide-binding protein G(I)/G(S)/G(O) subunit gamma-3 [K04540]
  GNG3 (125932224): guanine nucleotide-binding protein G(I)/G(S)/G(O) subunit gamma-3 [K04540]
  GNG4 (125932581): guanine nucleotide-binding protein G(I)/G(S)/G(O) subunit gamma-4 [K04541]
  GNG5 (125912456): guanine nucleotide-binding protein G(I)/G(S)/G(O) subunit gamma-5 [K04542]
  GNG7 (125930530): guanine nucleotide-binding protein G(I)/G(S)/G(O) subunit gamma-7 [K04543]
  GNG8 (125915333): guanine nucleotide-binding protein G(I)/G(S)/G(O) subunit gamma-8 [K04544]
  GNG10 (125927025): guanine nucleotide-binding protein G(I)/G(S)/G(O) subunit gamma-10 [K04545]
  GNG11 (125929909): guanine nucleotide-binding protein G(I)/G(S)/G(O) subunit gamma-11 [K04546]
  GNG13 (125928420): guanine nucleotide-binding protein G(I)/G(S)/G(O) subunit gamma-13 [K04547]
  GNGT1 (125929908): guanine nucleotide-binding protein G(T) subunit gamma-T1 [K04548]
  GNGT2 (125926444): guanine nucleotide-binding protein G(I)/G(S)/G(O) subunit gamma-T2 [K04549]
  GNAI3 (125912291): guanine nucleotide-binding protein G(i) subunit alpha-3 [K04630]
  GNAI2 (125929389): guanine nucleotide-binding protein G(i) subunit alpha-2 [K04630]
  GNAI1 (125929845): guanine nucleotide-binding protein G(i) subunit alpha-1 [K04630]
  125917302: neuroendocrine secretory protein 55 [K04632]
  125918189: neuroendocrine secretory protein 55 [K04632]
  GNAS (125936451): guanine nucleotide-binding protein G(s) subunit alpha isoforms XLas isoform X1 [K04632]
  GNAQ (125925154): guanine nucleotide-binding protein G(q) subunit alpha isoform X1 [K04634]
  GNA11 (125930520): guanine nucleotide-binding protein subunit alpha-11 [K04635]
  GNA13 (125927373): guanine nucleotide-binding protein subunit alpha-13 [K04639]
  SP1 (125919123): transcription factor Sp1 [K04684]
  RPS6KB1 (125926762): ribosomal protein S6 kinase beta-1 isoform X1 [K04688; EC 2.7.11.1]
  RPS6KB2 (125930574): ribosomal protein S6 kinase beta-2 isoform X1 [K04688; EC 2.7.11.1]
  STAT3 (125926571): signal transducer and activator of transcription 3 isoform X1 [K04692]
  BID (125918699): BH3 interacting domain death agonist [K04726]
  NFKBIA (125909567): NF-kappa-B inhibitor alpha [K04734]
  RELA (125912163): transcription factor p65 [K04735]
  ITPR1 (125929585): inositol 1,4,5-trisphosphate receptor type 1 isoform X1 [K04958]
  ITPR2 (125920161): inositol 1,4,5-triphosphate receptor type 2 [K04959]
  ITPR3 (125938355): inositol 1,4,5-trisphosphate receptor type 3 [K04960]
  125911202: C-X-C chemokine receptor type 2 [K05050]
  IL6R (125925736): interleukin-6 receptor subunit alpha isoform X1 [K05055]
  IL10RA (125909482): interleukin-10 receptor subunit alpha isoform X1 [K05134]
  IL10RB (125921708): interleukin-10 receptor subunit beta [K05135]
  IL6 (125930836): interleukin-6 [K05405]
  125926782: C-C motif chemokine 3-like [K05408]
  125926783: C-C motif chemokine 3 [K05408]
  TBK1 (125919296): serine/threonine-protein kinase TBK1 [K05410; EC 2.7.11.10]
  IRF3 (125915966): interferon regulatory factor 3 isoform X1 [K05411]
  125925935: interferon beta-like [K05414]
  125925953: interferon alpha-2-like [K05414]
  125925944: interferon beta [K05415]
  VEGFA (125938202): vascular endothelial growth factor A [K05448]
  CX3CL1 (125916039): LOW QUALITY PROTEIN: fractalkine [K05508]
  TAP1 (125938390): antigen peptide transporter 1 [K05653; EC 7.4.2.14]
  TAP2 (125938391): antigen peptide transporter 2 [K05654; EC 7.4.2.14]
  SRC (125936631): proto-oncogene tyrosine-protein kinase Src [K05704; EC 2.7.10.2]
  PTK2 (125924709): focal adhesion kinase 1 isoform X1 [K05725; EC 2.7.10.2]
  BCAR1 (125916426): breast cancer anti-estrogen resistance 1 [K05726]
  PXN (125914105): paxillin [K05760]
  PLCB2 (125909840): 1-phosphatidylinositol 4,5-bisphosphate phosphodiesterase beta-2 isoform X1 [K05858; EC 3.1.4.11]
  PLCB3 (125931611): 1-phosphatidylinositol 4,5-bisphosphate phosphodiesterase beta-3 isoform X1 [K05858; EC 3.1.4.11]
  PLCB1 (125935985): 1-phosphatidylinositol 4,5-bisphosphate phosphodiesterase beta-1 [K05858; EC 3.1.4.11]
  PLCB4 (125936809): 1-phosphatidylinositol 4,5-bisphosphate phosphodiesterase beta-4 isoform X1 [K05858; EC 3.1.4.11]
  CREB1 (125911260): cyclic AMP-responsive element-binding protein 1 isoform X1 [K05870]
  PTK2B (125923801): protein-tyrosine kinase 2-beta isoform X1 [K05871; EC 2.7.10.2]
  PPP3R2 (125926203): calcineurin subunit B type 2 [K06268]
  PPP3R1 (125937053): calcineurin subunit B type 1 isoform X1 [K06268]
  ITGAV (125911491): integrin alpha-V [K06487]
  ITGB3 (125927330): integrin beta-3 [K06493]
  RB1 (125933773): retinoblastoma-associated protein isoform X1 [K06618]
  E2F3 (125908499): transcription factor E2F3 [K06620]
  CDKN1A (125938307): cyclin-dependent kinase inhibitor 1A [K06625]
  MDM2 (125919324): E3 ubiquitin-protein ligase Mdm2 isoform X1 [K06643; EC 2.3.2.27]
  125938453: DLA class I histocompatibility antigen, A9/A9 alpha chain-like isoform X1 [K06751]
  125938456: class I histocompatibility antigen, Gogo-B*0101 alpha chain-like isoform X1 [K06751]
  125938457: class I histocompatibility antigen, Gogo-B*0101 alpha chain-like [K06751]
  125938459: patr class I histocompatibility antigen, A-2 alpha chain-like isoform X1 [K06751]
  125938460: LOW QUALITY PROTEIN: class I histocompatibility antigen, Gogo-C*0201 alpha chain-like [K06751]
  125938463: DLA class I histocompatibility antigen, A9/A9 alpha chain-like isoform X1 [K06751]
  125938464: DLA class I histocompatibility antigen, A9/A9 alpha chain-like [K06751]
  MTOR (125913121): serine/threonine-protein kinase mTOR [K07203; EC 2.7.11.1]
  EIF4EBP1 (125923271): eukaryotic translation initiation factor 4E binding protein 1 [K07205]
  TSC1 (125927652): tuberous sclerosis 1 [K07206]
  TSC2 (125926191): tuberin [K07207]
  RHEB (125930322): Ras homolog enriched in brain [K07208]
  IKBKB (125923306): inhibitor of nuclear factor kappa-B kinase subunit beta isoform X1 [K07209; EC 2.7.11.10]
  IKBKG (125932096): inhibitor of nuclear factor kappa-B kinase subunit gamma [K07210]
  ARHGEF12 (125908805): rho guanine nucleotide exchange factor 12 isoform X1 [K07532]
  125917979: guanine nucleotide-binding protein G(I)/G(S)/G(T) subunit beta-3 [K07825]
  125917990: guanine nucleotide-binding protein G(I)/G(S)/G(T) subunit beta-3 [K07825]
  GNG2 (125909505): guanine nucleotide-binding protein G(I)/G(S)/G(O) subunit gamma-2 [K07826]
  KRAS (125918906): GTPase KRas isoform X1 [K07827]
  NRAS (125912218): GTPase NRas [K07828]
  RAC2 (125919577): Ras-related C3 botulinum toxin substrate 2 [K07860]
  RAC3 (125927618): Ras-related C3 botulinum toxin substrate 3 [K07861]
  ADCY1 (125930396): adenylate cyclase type 1 [K08041; EC 4.6.1.1]
  ADCY2 (125934726): adenylate cyclase type 2 isoform X1 [K08042; EC 4.6.1.1]
  ADCY3 (125937626): adenylate cyclase type 3 isoform X1 [K08043; EC 4.6.1.1]
  ADCY4 (125909634): adenylate cyclase type 4 isoform X1 [K08044; EC 4.6.1.1]
  ADCY5 (125921018): adenylate cyclase type 5 [K08045; EC 4.6.1.1]
  ADCY6 (125919005): adenylate cyclase type 6 isoform X1 [K08046; EC 4.6.1.1]
  ADCY7 (125915408): adenylate cyclase type 7 isoform X1 [K08047; EC 4.6.1.1]
  ADCY8 (125924401): adenylate cyclase type 8 [K08048; EC 4.6.1.1]
  ADCY9 (125926198): adenylate cyclase type 9 [K08049; EC 4.6.1.1]
  B2M (125909955): beta-2-microglobulin [K08055]
  PDIA3 (125909939): protein disulfide-isomerase A3 [K08056; EC 5.3.4.1]
  CALR (125929051): calreticulin [K08057]
  TAPBP (125938368): LOW QUALITY PROTEIN: tapasin [K08058]
  125920151: cytochrome c [K08738]
  125920269: cytochrome c [K08738]
  125921158: cytochrome c [K08738]
  125929995: cytochrome c [K08738]
  125933126: cytochrome c [K08738]
  CREB5 (125930855): cyclic AMP-responsive element-binding protein 5 isoform X1 [K09047]
  CREB3 (125919439): cyclic AMP-responsive element-binding protein 3 isoform X1 [K09048]
  CREB3L4 (125925743): cyclic AMP-responsive element-binding protein 3-like protein 4 [K09048]
  CREB3L3 (125928859): cyclic AMP-responsive element-binding protein 3-like protein 3 isoform X1 [K09048]
  CREB3L2 (125930188): cyclic AMP-responsive element-binding protein 3-like protein 2 [K09048]
  CREB3L1 (125934155): cyclic AMP-responsive element-binding protein 3-like protein 1 [K09048]
  ATF6B (125938414): cyclic AMP-dependent transcription factor ATF-6 beta isoform X1 [K09049]
  E2F2 (125912975): transcription factor E2F2 [K09389]
  TRAF5 (125925301): TNF receptor-associated factor 5 isoform X1 [K09849]
  CXCL8 (125922826): interleukin-8 [K10030]
  125922827: interleukin-8-like [K10030]
  CXCL12 (125933365): stromal cell-derived factor 1 isoform X1 [K10031]
  JAK1 (125913423): tyrosine-protein kinase JAK1 [K11217; EC 2.7.10.2]
  PTGS2 (125925212): prostaglandin G/H synthase 2 [K11987; EC 1.14.99.1]
  ARHGEF1 (125915752): rho guanine nucleotide exchange factor 1 isoform X1 [K12330]
  ARHGEF11 (125925654): LOW QUALITY PROTEIN: rho guanine nucleotide exchange factor 11 [K12331]
  CCL5 (125926795): C-C motif chemokine 5 [K12499]
  STING1 (125935570): stimulator of interferon genes protein isoform X1 [K12654]
  125926784: C-C motif chemokine 4 [K12964]
  BAK1 (125938359): Bcl-2 homologous antagonist/killer [K14021]
  125926808: C-C motif chemokine 2 [K14624]
  AKAP13 (125908958): A-kinase anchor protein 13 isoform X1 [K16529]
  NFATC2 (125936041): nuclear factor of activated T-cells, cytoplasmic 2 isoform X1 [K17332]
  NFATC3 (125916650): nuclear factor of activated T-cells, cytoplasmic 3 [K17333]
  NFATC4 (125909624): nuclear factor of activated T-cells, cytoplasmic 4 isoform X1 [K17334]
  ROCK2 (125937677): rho-associated protein kinase 2 [K17388; EC 2.7.11.39]
  E2F1 (125936106): transcription factor E2F1 [K17454]
  CGAS (125938635): cyclic GMP-AMP synthase [K17834; EC 2.7.7.86]
  PRKCB (125927972): protein kinase C beta type isoform X1 [K19662; EC 2.7.11.13]
  PRKCG (125915497): protein kinase C gamma type isoform X1 [K19663; EC 2.7.11.13]
  TAPBPL (125918769): tapasin-related protein [K28445]

Name of this pathway: Human cytomegalovirus infection - Panthera uncia (snow leopard)
KEGG pathway puc05163
Class: Human Diseases > Infectious disease: viral
